Phosphatidylethanolamine biosynthesis in Nocardiopsis algeriensis

Class: Phospholipid metabolism. Proteins placed by automatic annotation (unreviewed entries).

Sub-pathway: phosphatidylethanolamine from CDP-diacylglycerol
Step 2 of 2: phosphatidylserine decarboxylase (EC 4.1.1.65). Genes: psd (FHS13_001569, A0A841IN67)
  a 1,2-diacyl-sn-glycero-3-phospho-L-serine + H(+) = a 1,2-diacyl-sn-glycero-3-phosphoethanolamine + CO2 [RHEA:20828]
